Organism: Arsukibacterium ikkense. Proteins placed by automatic annotation (unreviewed entries).

Sub-pathway: CoA from (R)-pantothenate
Step 1 of 5: pantothenate kinase (EC 2.7.1.33). Genes: coaX (WG68_18810, A0A0M2UZP9)
  (R)-pantothenate + ATP = (R)-4'-phosphopantothenate + ADP + H(+) [RHEA:16373]
Step 3 of 5: phosphopantothenoylcysteine decarboxylase (EC 4.1.1.36); phosphopantothenate--cysteine ligase (CTP) (EC 6.3.2.5). Genes: coaBC (WG68_05525, A0A0M2V754)
  N-[(R)-4-phosphopantothenoyl]-L-cysteine + H(+) = (R)-4'-phosphopantetheine + CO2 [RHEA:16793]
  (R)-4'-phosphopantothenate + L-cysteine + CTP = N-[(R)-4-phosphopantothenoyl]-L-cysteine + CMP + diphosphate + H(+) [RHEA:19397]
Step 4 of 5: pantetheine-phosphate adenylyltransferase (EC 2.7.7.3). Genes: coaD (WG68_05995, A0A0M2V7D2)
  (R)-4'-phosphopantetheine + ATP + H(+) = 3'-dephospho-CoA + diphosphate [RHEA:19801]
Step 5 of 5: dephospho-CoA kinase (EC 2.7.1.24). Genes: coaE (WG68_13080, A0A0M2V2H9)
  3'-dephospho-CoA + ATP = ADP + CoA + H(+) [RHEA:18245]

Pathway: coenzyme A biosynthesis (cofactor biosynthesis) in Arsukibacterium ikkense.
